ecModel_batch_improved (Yeast-Species-GEMs, ec_Eremothecium_sinecaudum_GEM): Carbon metabolism
Organism: Eremothecium sinecaudum
169 reactions and 72 genes.

reaction | equation | compartment | EC | gene rule | PMID
L-threonine deaminase | L-threonine → 2-oxobutanoate + ammonium | cytoplasm | 4.3.1.17, 4.3.1.19 | A0A109UY57_9SACH | -
acetyl-CoA synthetase (arm) | acetate + ATP + coenzyme A → pmet_r_0112 | cytoplasm | - | A0A120K263_9SACH or A0A109UWZ2_9SACH | -
acetyl-CoA synthetase (No1) | pmet_r_0112 + 4.1708e-06 prot_A0A120K263 → acetyl-CoA + AMP + diphosphate | cytoplasm | - | A0A120K263_9SACH | -
acetyl-CoA C-acetyltransferase | 2 acetyl-CoA → acetoacetyl-CoA + coenzyme A | cytoplasm | 2.3.1.9 | A0A0X8HRE7_9SACH | -
acetyl-CoA C-acetyltransferase (reversible) | acetoacetyl-CoA + coenzyme A → 2 acetyl-CoA | cytoplasm | 2.3.1.9 | A0A0X8HRE7_9SACH | -
malate synthase (No1) | acetyl-CoA + glyoxylate + H2O + 9.992e-06 prot_A0A120K1T5 → (S)-malate + coenzyme A + H+ | cytoplasm | - | A0A120K1T5_9SACH | -
malate dehydrogenase, cytoplasmic | (S)-malate + NAD → H+ + NADH + oxaloacetate | cytoplasm | 1.1.1.37 | A0A120K0R4_9SACH | -
phosphoenolpyruvate carboxykinase | ATP + oxaloacetate → ADP + carbon dioxide + phosphoenolpyruvate | cytoplasm | 4.1.1.49 | A0A0X8HWY6_9SACH | -
enolase (reversible) | H2O + phosphoenolpyruvate → 2-phospho-D-glyceric acid | cytoplasm | 4.2.1.11 | A0A109UZC9_9SACH | -
enolase | 2-phospho-D-glyceric acid → H2O + phosphoenolpyruvate | cytoplasm | 4.2.1.11 | A0A109UZC9_9SACH | -
pyruvate kinase (No1) | ADP + H+ + phosphoenolpyruvate + 1.1973e-06 prot_A0A0X8HT91 → ATP + pyruvate | cytoplasm | - | AW171_hschr52992 [A0A0X8HT91_9SACH] | -
pyruvate carboxylase (No1) | ATP + bicarbonate + pyruvate + 4.6296e-06 prot_A0A109UYA7 → ADP + H+ + oxaloacetate + phosphate | cytoplasm | - | A0A109UYA7_9SACH | -
malate dehydrogenase, cytoplasmic (reversible) | H+ + NADH + oxaloacetate → (S)-malate + NAD | cytoplasm | 1.1.1.37 | A0A120K0R4_9SACH | -
fumarase, cytoplasmic (reversible) | (S)-malate → fumarate + H2O | cytoplasm | 4.2.1.2 | A0A0X8HRK6_9SACH | -
fumarase, cytoplasmic | fumarate + H2O → (S)-malate | cytoplasm | 4.2.1.2 | A0A0X8HRK6_9SACH | -
aspartate transaminase (reversible) (arm) | L-glutamate + oxaloacetate → pmet_r_0216_REV | cytoplasm | - | A0A0X8HUJ6_9SACH or A0A125RDX8_9SACH | -
aspartate transaminase (reversible) (No1) | 4.8393e-07 prot_A0A0X8HUJ6 + pmet_r_0216_REV → 2-oxoglutarate + L-aspartate | cytoplasm | - | A0A0X8HUJ6_9SACH | -
aspartate transaminase (arm) | 2-oxoglutarate + L-aspartate → pmet_r_0216 | cytoplasm | - | A0A0X8HUJ6_9SACH or A0A125RDX8_9SACH | -
aspartate transaminase (No1) | pmet_r_0216 + 8.6266e-07 prot_A0A0X8HUJ6 → L-glutamate + oxaloacetate | cytoplasm | - | A0A0X8HUJ6_9SACH | -
phosphoserine transaminase (No1) | 3-phospho-hydroxypyruvate + L-glutamate + 1.225e-05 prot_A0A0X8HWS0 → 2-oxoglutarate + 3-phospho-serine | cytoplasm | - | A0A0X8HWS0_9SACH | -
L-erythro-4-hydroxyglutamate:2-oxoglutarate aminotransferase (No1) | 2-oxoglutarate + erythro-4-hydroxy-L-glutamic acid + 8.6266e-07 prot_A0A0X8HUJ6 → 4-hydroxy-2-oxoglutarate + L-glutamate | cytoplasm | - | A0A0X8HUJ6_9SACH | -
phosphoserine phosphatase (L-serine) | 3-phospho-serine + H2O → L-serine + phosphate | cytoplasm | 3.1.3.3 | A0A109UW45_9SACH | -
L-serine deaminase | L-serine → ammonium + pyruvate | cytoplasm | 4.3.1.17, 4.3.1.19 | A0A109UY57_9SACH | -
glycine hydroxymethyltransferase (arm) | L-serine + THF → pmet_r_0502 | cytoplasm | - | A0A109UVA6_9SACH or A0A0X8HQP7_9SACH | -
glycine hydroxymethyltransferase (No1) | pmet_r_0502 + 1.8519e-05 prot_A0A109UVA6 → 5,10-methylenetetrahydrofolate + H2O + L-glycine | cytoplasm | - | A0A109UVA6_9SACH | -
5,10-methylenetetrahydrofolate reductase (NADPH) (arm) | 5,10-methylenetetrahydrofolate + 2 H+ + NADPH → pmet_r_0080 | cytoplasm | - | A0A109UYE2_9SACH or A0A0X8HWC9_9SACH | -
5,10-methylenetetrahydrofolate reductase (NADPH) (No1) | pmet_r_0080 + 1.7361e-06 prot_A0A109UYE2 → 5-methyltetrahydrofolate + NADP(+) | cytoplasm | - | A0A109UYE2_9SACH | -
glucose 6-phosphate dehydrogenase (No1) | D-glucose 6-phosphate + NADP(+) + 4.8648e-07 prot_A0A120K1L2 → 6-O-phosphono-D-glucono-1,5-lactone + H+ + NADPH | cytoplasm | - | A0A120K1L2_9SACH | -
6-phosphogluconolactonase | 6-O-phosphono-D-glucono-1,5-lactone + H2O → 6-phospho-D-gluconate + H+ | cytoplasm | 3.1.1.31 | AW171_hschr74455 [A0A0X8HVY8_9SACH] | -
phosphogluconate dehydrogenase (No1) | 6-phospho-D-gluconate + NADP(+) + 3.8052e-06 prot_A0A109UWH7 → carbon dioxide + D-ribulose 5-phosphate + NADPH | cytoplasm | - | AW171_hschr31709 [A0A109UWH7_9SACH] | -
ribose-5-phosphate isomerase | D-ribulose 5-phosphate → ribose-5-phosphate | cytoplasm | 5.3.1.6 | A0A0X8HU84_9SACH | -
phosphoribosylpyrophosphate synthetase | ATP + ribose-5-phosphate → AMP + H+ + PRPP | cytoplasm | 2.7.6.1 | (A0A0X8HR72_9SACH and AW171_hschr84684 [A0A109V096_9SACH]) or (A0A0X8HR72_9SACH and A0A0X8HVG8_9SACH) or (AW171_hschr84684 [A0A109V096_9SACH] and A0A125RE09_9SACH) | -
ribose-5-phosphate isomerase (reversible) | ribose-5-phosphate → D-ribulose 5-phosphate | cytoplasm | 5.3.1.6 | A0A0X8HU84_9SACH | -
ribulose 5-phosphate 3-epimerase (No1) | D-ribulose 5-phosphate + 2.1368e-07 prot_A0A109UX06 → D-xylulose 5-phosphate | cytoplasm | - | A0A109UX06_9SACH | -
transketolase 1 (No1) | D-xylulose 5-phosphate + ribose-5-phosphate + 2.851e-06 prot_A0A109UWT9 → glyceraldehyde 3-phosphate + sedoheptulose 7-phosphate | cytoplasm | - | AW171_hschr2294 [A0A109UWT9_9SACH] | -
glyceraldehyde-3-phosphate dehydrogenase (No1) | glyceraldehyde 3-phosphate + NAD + phosphate + 9.5785e-06 prot_A0A109UYN1 → 1,3-bisphospho-D-glycerate + H+ + NADH | cytoplasm | - | AW171_hschr84921 [A0A109UYN1_9SACH] | -
diphosphoglyceromutase (No1) | 1,3-bisphospho-D-glycerate + 5.2411e-07 prot_A0A109V0G8 → 2,3-bisphospho-D-glyceric acid + H+ | cytoplasm | - | A0A109V0G8_9SACH | -
diphosphoglyceromutase (reversible) (No1) | 2,3-bisphospho-D-glyceric acid + H+ + 5.2411e-07 prot_A0A109V0G8 → 1,3-bisphospho-D-glycerate | cytoplasm | - | A0A109V0G8_9SACH | -
phosphoglycerate kinase (No1) | 1,3-bisphospho-D-glycerate + ADP + 2.8842e-07 prot_A0A0X8HRB3 → 3-phosphonato-D-glycerate(3-) + ATP | cytoplasm | - | A0A0X8HRB3_9SACH | -
phosphoglycerate dehydrogenase (No1) | 3-phosphonato-D-glycerate(3-) + NAD + 2.3304e-08 prot_A0A120K1Z7 → 3-phospho-hydroxypyruvate + H+ + NADH | cytoplasm | - | A0A120K1Z7_9SACH | -
phosphoglycerate mutase (arm) | 3-phosphonato-D-glycerate(3-) → pmet_r_0893 | cytoplasm | - | AW171_hschr265 [A0A120K0P8_9SACH] or A0A109V0G8_9SACH | -
phosphoglycerate mutase (No1) | pmet_r_0893 + 5.2411e-07 prot_A0A120K0P8 → 2-phospho-D-glyceric acid | cytoplasm | - | AW171_hschr265 [A0A120K0P8_9SACH] | -
phosphoglycerate mutase (reversible) (arm) | 2-phospho-D-glyceric acid → pmet_r_0893_REV | cytoplasm | - | AW171_hschr265 [A0A120K0P8_9SACH] or A0A109V0G8_9SACH | -
phosphoglycerate mutase (reversible) (No1) | 5.2411e-07 prot_A0A120K0P8 + pmet_r_0893_REV → 3-phosphonato-D-glycerate(3-) | cytoplasm | - | AW171_hschr265 [A0A120K0P8_9SACH] | -
phosphoglycerate kinase (reversible) (No1) | 3-phosphonato-D-glycerate(3-) + ATP + 7.8468e-07 prot_A0A0X8HRB3 → 1,3-bisphospho-D-glycerate + ADP | cytoplasm | - | A0A0X8HRB3_9SACH | -
glyceraldehyde-3-phosphate dehydrogenase (reversible) (No1) | 1,3-bisphospho-D-glycerate + H+ + NADH + 3.7742e-06 prot_A0A109UYN1 → glyceraldehyde 3-phosphate + NAD + phosphate | cytoplasm | - | AW171_hschr84921 [A0A109UYN1_9SACH] | -
transaldolase (No1) | glyceraldehyde 3-phosphate + sedoheptulose 7-phosphate + 1.213e-05 prot_A0A0X8HUM8 → D-erythrose 4-phosphate + D-fructose 6-phosphate | cytoplasm | - | A0A0X8HUM8_9SACH | -
transketolase 2 (No1) | D-erythrose 4-phosphate + D-xylulose 5-phosphate + 2.851e-06 prot_A0A109UWT9 → D-fructose 6-phosphate + glyceraldehyde 3-phosphate | cytoplasm | - | AW171_hschr2294 [A0A109UWT9_9SACH] | -
phosphofructokinase (arm) | ATP + D-fructose 6-phosphate → pmet_r_0886 | cytoplasm | - | A0A0X8HTZ2_9SACH or A0A0X8HRZ5_9SACH | -
phosphofructokinase (No1) | pmet_r_0886 + 7.7809e-07 prot_A0A0X8HTZ2 → ADP + D-fructose 1,6-bisphosphate + H+ | cytoplasm | - | A0A0X8HTZ2_9SACH | -
fructose-bisphosphatase | D-fructose 1,6-bisphosphate + H2O → D-fructose 6-phosphate + phosphate | cytoplasm | 3.1.3.11 | A0A109UWM0_9SACH | -
glucose-6-phosphate isomerase (reversible) (No1) | D-fructose 6-phosphate + 4.2735e-07 prot_A0A0X8HSU0 → D-glucose 6-phosphate | cytoplasm | - | A0A0X8HSU0_9SACH | -
glucose-6-phosphate isomerase (No1) | D-glucose 6-phosphate + 2.7778e-07 prot_A0A0X8HSU0 → D-fructose 6-phosphate | cytoplasm | - | A0A0X8HSU0_9SACH | -
transaldolase (reversible) (No1) | D-erythrose 4-phosphate + D-fructose 6-phosphate + 1.213e-05 prot_A0A0X8HUM8 → glyceraldehyde 3-phosphate + sedoheptulose 7-phosphate | cytoplasm | - | A0A0X8HUM8_9SACH | -
fructose-bisphosphate aldolase (reversible) (No1) | dihydroxyacetone phosphate + glyceraldehyde 3-phosphate + 0.13889 prot_A0A0X8HSX2 → D-fructose 1,6-bisphosphate | cytoplasm | - | A0A0X8HSX2_9SACH | -
fructose-bisphosphate aldolase (No1) | D-fructose 1,6-bisphosphate + 4.3066e-06 prot_A0A0X8HSX2 → dihydroxyacetone phosphate + glyceraldehyde 3-phosphate | cytoplasm | - | A0A0X8HSX2_9SACH | -
triose-phosphate isomerase (No1) | dihydroxyacetone phosphate + 5.5556e-07 prot_A0A109V039 → glyceraldehyde 3-phosphate | cytoplasm | - | A0A109V039_9SACH | -
transketolase 1 (reversible) (No1) | glyceraldehyde 3-phosphate + sedoheptulose 7-phosphate + 2.851e-06 prot_A0A109UWT9 → D-xylulose 5-phosphate + ribose-5-phosphate | cytoplasm | - | AW171_hschr2294 [A0A109UWT9_9SACH] | -
ribulose 5-phosphate 3-epimerase (reversible) (No1) | D-xylulose 5-phosphate + 2.1368e-07 prot_A0A109UX06 → D-ribulose 5-phosphate | cytoplasm | - | A0A109UX06_9SACH | -
transketolase 2 (reversible) (No1) | D-fructose 6-phosphate + glyceraldehyde 3-phosphate + 2.851e-06 prot_A0A109UWT9 → D-erythrose 4-phosphate + D-xylulose 5-phosphate | cytoplasm | - | AW171_hschr2294 [A0A109UWT9_9SACH] | -
sedoheptulose 1,7-bisphosphate D-glyceraldehyde-3-phosphate-lyase (reversible) (No1) | D-erythrose 4-phosphate + dihydroxyacetone phosphate + 0.13889 prot_A0A0X8HSX2 → sedoheptulose 1,7-bisphosphate | cytoplasm | - | A0A0X8HSX2_9SACH | -
sedoheptulose bisphosphatase | sedoheptulose 1,7-bisphosphate → phosphate + sedoheptulose 7-phosphate | cytoplasm | 3.1.3.37 | A0A109UXG2_9SACH | -
phosphofructokinase (s7p) (arm) | ATP + sedoheptulose 7-phosphate → pmet_r_0887 | cytoplasm | - | A0A0X8HTZ2_9SACH or A0A0X8HRZ5_9SACH | -
phosphofructokinase (s7p) (No1) | 7.7809e-07 prot_A0A0X8HTZ2 + pmet_r_0887 → ADP + H+ + sedoheptulose 1,7-bisphosphate | cytoplasm | - | A0A0X8HTZ2_9SACH | -
sedoheptulose 1,7-bisphosphate D-glyceraldehyde-3-phosphate-lyase (No1) | sedoheptulose 1,7-bisphosphate + 0.092593 prot_A0A0X8HSX2 → D-erythrose 4-phosphate + dihydroxyacetone phosphate | cytoplasm | - | A0A0X8HSX2_9SACH | -
D-fructose 1-phosphate D-glyceraldehyde-3-phosphate-lyase (reversible) (No1) | D-glyceraldehyde + dihydroxyacetone phosphate + 0.13889 prot_A0A0X8HSX2 → D-fructose 1-phosphate | cytoplasm | - | A0A0X8HSX2_9SACH | -
D-fructose 1-phosphate D-glyceraldehyde-3-phosphate-lyase (No1) | D-fructose 1-phosphate + 4.5687e-05 prot_A0A0X8HSX2 → D-glyceraldehyde + dihydroxyacetone phosphate | cytoplasm | - | A0A0X8HSX2_9SACH | -
phosphofructokinase (s7p) (No2) | 7.7809e-07 prot_A0A0X8HRZ5 + pmet_r_0887 → ADP + H+ + sedoheptulose 1,7-bisphosphate | cytoplasm | - | A0A0X8HRZ5_9SACH | -
triose-phosphate isomerase (reversible) (No1) | glyceraldehyde 3-phosphate + 1.6633e-08 prot_A0A109V039 → dihydroxyacetone phosphate | cytoplasm | - | A0A109V039_9SACH | -
phosphofructokinase (No2) | pmet_r_0886 + 7.7809e-07 prot_A0A0X8HRZ5 → ADP + D-fructose 1,6-bisphosphate + H+ | cytoplasm | - | A0A0X8HRZ5_9SACH | -
phosphoglycerate mutase (reversible) (No2) | 5.2411e-07 prot_A0A109V0G8 + pmet_r_0893_REV → 3-phosphonato-D-glycerate(3-) | cytoplasm | - | A0A109V0G8_9SACH | -
phosphoglycerate mutase (No2) | 5.2411e-07 prot_A0A109V0G8 + pmet_r_0893 → 2-phospho-D-glyceric acid | cytoplasm | - | A0A109V0G8_9SACH | -
isocitrate dehydrogenase (NADP) (arm) | isocitrate + NADP(+) → pmet_r_0659 | cytoplasm | - | A0A0X8HR56_9SACH or A0A0X8HRE4_9SACH | -
isocitrate dehydrogenase (NADP) (No1) | pmet_r_0659 + 4.7646e-06 prot_A0A0X8HR56 → 2-oxoglutarate + carbon dioxide + NADPH | cytoplasm | - | A0A0X8HR56_9SACH | -
isocitrate dehydrogenase (NADP) (No2) | pmet_r_0659 + 4.7646e-06 prot_A0A0X8HRE4 → 2-oxoglutarate + carbon dioxide + NADPH | cytoplasm | - | A0A0X8HRE4_9SACH | -
5,10-methylenetetrahydrofolate reductase (NADPH) (No2) | pmet_r_0080 + 1.7361e-06 prot_A0A0X8HWC9 → 5-methyltetrahydrofolate + NADP(+) | cytoplasm | - | A0A0X8HWC9_9SACH | -
glycine hydroxymethyltransferase (reversible) (arm) | 5,10-methylenetetrahydrofolate + H2O + L-glycine → pmet_r_0502_REV | cytoplasm | - | A0A109UVA6_9SACH or A0A0X8HQP7_9SACH | -
glycine hydroxymethyltransferase (reversible) (No1) | 1.7581e-05 prot_A0A109UVA6 + pmet_r_0502_REV → L-serine + THF | cytoplasm | - | A0A109UVA6_9SACH | -
glycine hydroxymethyltransferase (reversible) (No2) | 1.7581e-05 prot_A0A0X8HQP7 + pmet_r_0502_REV → L-serine + THF | cytoplasm | - | A0A0X8HQP7_9SACH | -
glycine hydroxymethyltransferase (No2) | pmet_r_0502 + 1.8519e-05 prot_A0A0X8HQP7 → 5,10-methylenetetrahydrofolate + H2O + L-glycine | cytoplasm | - | A0A0X8HQP7_9SACH | -
aspartate transaminase (No2) | pmet_r_0216 + 8.6266e-07 prot_A0A125RDX8 → L-glutamate + oxaloacetate | cytoplasm | - | A0A125RDX8_9SACH | -
aspartate transaminase (reversible) (No2) | 4.8393e-07 prot_A0A125RDX8 + pmet_r_0216_REV → 2-oxoglutarate + L-aspartate | cytoplasm | - | A0A125RDX8_9SACH | -
acetyl-CoA synthetase (No2) | pmet_r_0112 + 4.1708e-06 prot_A0A109UWZ2 → acetyl-CoA + AMP + diphosphate | cytoplasm | - | A0A109UWZ2_9SACH | -
acetyl-CoA synthetase (arm) | acetate + ATP + coenzyme A → pmet_r_0113 | mitochondrion | - | A0A120K263_9SACH or A0A109UWZ2_9SACH | -
acetyl-CoA synthetase (No1) | 4.1708e-06 prot_A0A120K263 [cytoplasm] + pmet_r_0113 [mitochondrion] → acetyl-CoA [mitochondrion] + AMP [mitochondrion] + diphosphate [mitochondrion] | several | - | A0A120K263_9SACH | -
acetyl-CoA C-acetyltransferase | 2 acetyl-CoA → acetoacetyl-CoA + coenzyme A | mitochondrion | 2.3.1.9 | A0A0X8HRE7_9SACH | -
acetyl-CoA C-acetyltransferase (reversible) | acetoacetyl-CoA + coenzyme A → 2 acetyl-CoA | mitochondrion | 2.3.1.9 | A0A0X8HRE7_9SACH | -
citrate synthase | acetyl-CoA + H2O + oxaloacetate → citrate + coenzyme A + H+ | mitochondrion | 2.3.3.1 | A0A120K2L6_9SACH | -
citrate to cis-aconitate(3-) (No1) | citrate [mitochondrion] + 1.382e-10 prot_A0A109UYG4 [cytoplasm] → cis-aconitate [mitochondrion] + H2O [mitochondrion] | several | - | A0A109UYG4_9SACH | -
cis-aconitate(3-) to isocitrate (No1) | cis-aconitate [mitochondrion] + H2O [mitochondrion] + 1.382e-10 prot_A0A109UYG4 [cytoplasm] → isocitrate [mitochondrion] | several | - | A0A109UYG4_9SACH | -
isocitrate dehydrogenase (NAD+) | isocitrate + NAD → 2-oxoglutarate + carbon dioxide + NADH | mitochondrion | 1.1.1.41 | A0A109UZ47_9SACH and A0A109V0J8_9SACH | -
L-alanine transaminase | 2-oxoglutarate + L-alanine → L-glutamate + pyruvate | mitochondrion | 2.6.1.2 | AW171_hschr2447 [A0A120K115_9SACH] | -
aspartate transaminase | L-glutamate + oxaloacetate → 2-oxoglutarate + L-aspartate | mitochondrion | 2.6.1.1 | A0A125RDX8_9SACH | -
L-erythro-4-hydroxyglutamate:2-oxoglutarate aminotransferase | 2-oxoglutarate + erythro-4-hydroxy-L-glutamic acid → 4-hydroxy-2-oxoglutarate + L-glutamate | mitochondrion | 2.6.1.1 | A0A125RDX8_9SACH | -
L-alanine transaminase (reversible) | L-glutamate + pyruvate → 2-oxoglutarate + L-alanine | mitochondrion | 2.6.1.2 | AW171_hschr2447 [A0A120K115_9SACH] | -
oxoglutarate dehydrogenase (lipoamide) (No1) | 2-oxoglutarate [mitochondrion] + H+ [mitochondrion] + lipoamide [mitochondrion] + 4.2801e-07 prot_A0A0X8HRS7 [cytoplasm] + 4.2801e-07 prot_A0A109UWQ3 [cytoplasm] + 4.2801e-07 prot_A0A120K1S2 [cytoplasm] → carbon dioxide [mitochondrion] + S(8)-succinyldihydrolipoamide [mitochondrion] | several | - | A0A109UWQ3_9SACH and A0A0X8HRS7_9SACH and A0A120K1S2_9SACH | -
oxoglutarate dehydrogenase (dihydrolipoamide S-succinyltransferase) (No1) | coenzyme A [mitochondrion] + S(8)-succinyldihydrolipoamide [mitochondrion] + 3.0899e-07 prot_A0A0X8HRS7 [cytoplasm] + 3.0899e-07 prot_A0A109UWQ3 [cytoplasm] + 3.0899e-07 prot_A0A120K1S2 [cytoplasm] → dihydrolipoamide [mitochondrion] + succinyl-CoA [mitochondrion] | several | - | A0A109UWQ3_9SACH and A0A0X8HRS7_9SACH and A0A120K1S2_9SACH | -
glycine-cleavage complex (lipoamide) (No1) | dihydrolipoamide [mitochondrion] + NAD [mitochondrion] + 3.0899e-07 prot_A0A0X8HRS7 [cytoplasm] + 3.0899e-07 prot_A0A109UWQ3 [cytoplasm] + 3.0899e-07 prot_A0A120K1S2 [cytoplasm] → H+ [mitochondrion] + lipoamide [mitochondrion] + NADH [mitochondrion] | several | - | A0A109UWQ3_9SACH and A0A0X8HRS7_9SACH and A0A120K1S2_9SACH | -
succinate-CoA ligase (ADP-forming) (No1) | ADP [mitochondrion] + phosphate [mitochondrion] + succinyl-CoA [mitochondrion] + 1.382e-06 prot_A0A0X8HRV1 [cytoplasm] + 1.382e-06 prot_A0A120K2M5 [cytoplasm] → ATP [mitochondrion] + coenzyme A [mitochondrion] + succinate [mitochondrion] | several | - | A0A0X8HRV1_9SACH and A0A120K2M5_9SACH | -
succinate dehydrogenase (ubiquinone-6) (No1) | succinate [mitochondrion] + ubiquinone-6 [mitochondrion] + 1.6633e-06 prot_A0A0X8HT74 [cytoplasm] + 1.6633e-06 prot_A0A0X8HWF2 [cytoplasm] + 1.6633e-06 prot_A0A120K154 [cytoplasm] → fumarate [mitochondrion] + ubiquinol-6 [mitochondrion] | several | - | AW171_hschr2831 [A0A120K154_9SACH] and A0A0X8HWF2_9SACH and A0A0X8HT74_9SACH | -
fumarase | fumarate + H2O → (S)-malate | mitochondrion | 4.2.1.2 | A0A0X8HRK6_9SACH | -
malic enzyme (NAD) | (S)-malate + NAD → carbon dioxide + NADH + pyruvate | mitochondrion | 1.1.1.38 | A0A0X8HVP7_9SACH | -
pyruvate dehydrogenase (No1) | coenzyme A [mitochondrion] + NAD [mitochondrion] + pyruvate [mitochondrion] + 3.9739e-06 prot_A0A0X8HRS7 [cytoplasm] + 3.9739e-06 prot_A0A0X8HVB7 [cytoplasm] + 3.9739e-06 prot_A0A109UY64 [cytoplasm] + 3.9739e-06 prot_A0A120K1D0 [cytoplasm] + 3.9739e-06 prot_A0A120K1W3 [cytoplasm] → acetyl-CoA [mitochondrion] + carbon dioxide [mitochondrion] + NADH [mitochondrion] | several | - | A0A120K1W3_9SACH and A0A0X8HVB7_9SACH and A0A0X8HRS7_9SACH and A0A120K1D0_9SACH and A0A109UY64_9SACH | -
malic enzyme (NADP) | (S)-malate + NADP(+) → carbon dioxide + NADPH + pyruvate | mitochondrion | 1.1.1.38 | A0A0X8HVP7_9SACH | -
fumarase (reversible) | (S)-malate → fumarate + H2O | mitochondrion | 4.2.1.2 | A0A0X8HRK6_9SACH | -
succinate dehydrogenase (ubiquinone-6) (reversible) (No1) | fumarate [mitochondrion] + ubiquinol-6 [mitochondrion] + 4.6296e-06 prot_A0A0X8HT74 [cytoplasm] + 4.6296e-06 prot_A0A0X8HWF2 [cytoplasm] + 4.6296e-06 prot_A0A120K154 [cytoplasm] → succinate [mitochondrion] + ubiquinone-6 [mitochondrion] | several | - | AW171_hschr2831 [A0A120K154_9SACH] and A0A0X8HWF2_9SACH and A0A0X8HT74_9SACH | -
malate dehydrogenase (No1) | (S)-malate [mitochondrion] + NAD [mitochondrion] + 1.5432e-05 prot_A0A0X8HS93 [cytoplasm] → H+ [mitochondrion] + NADH [mitochondrion] + oxaloacetate [mitochondrion] | several | - | A0A0X8HS93_9SACH | -
malate dehydrogenase (reversible) (No1) | H+ [mitochondrion] + NADH [mitochondrion] + oxaloacetate [mitochondrion] + 6.101e-08 prot_A0A0X8HS93 [cytoplasm] → (S)-malate [mitochondrion] + NAD [mitochondrion] | several | - | A0A0X8HS93_9SACH | -
isocitrate dehydrogenase (arm) | isocitrate + NADP(+) → pmet_r_2131 | mitochondrion | - | A0A0X8HR56_9SACH or A0A0X8HRE4_9SACH | -
isocitrate dehydrogenase (No1) | 4.7646e-06 prot_A0A0X8HR56 [cytoplasm] + pmet_r_2131 [mitochondrion] → 2-oxoglutarate [mitochondrion] + carbon dioxide [mitochondrion] + NADPH [mitochondrion] | several | - | A0A0X8HR56_9SACH | -
isocitrate dehydrogenase (No2) | 4.7646e-06 prot_A0A0X8HRE4 [cytoplasm] + pmet_r_2131 [mitochondrion] → 2-oxoglutarate [mitochondrion] + carbon dioxide [mitochondrion] + NADPH [mitochondrion] | several | - | A0A0X8HRE4_9SACH | -
cis-aconitate(3-) to isocitrate (reversible) (No1) | isocitrate [mitochondrion] + 1.382e-10 prot_A0A109UYG4 [cytoplasm] → cis-aconitate [mitochondrion] + H2O [mitochondrion] | several | - | A0A109UYG4_9SACH | -
citrate to cis-aconitate(3-) (reversible) (No1) | cis-aconitate [mitochondrion] + H2O [mitochondrion] + 1.382e-10 prot_A0A109UYG4 [cytoplasm] → citrate [mitochondrion] | several | - | A0A109UYG4_9SACH | -
acetyl-CoA synthetase (No2) | 4.1708e-06 prot_A0A109UWZ2 [cytoplasm] + pmet_r_0113 [mitochondrion] → acetyl-CoA [mitochondrion] + AMP [mitochondrion] + diphosphate [mitochondrion] | several | - | A0A109UWZ2_9SACH | -
acetyl-CoA synthetase nuclear (arm) | acetate + ATP + coenzyme A → pmet_r_0114 | nucleus | - | A0A120K263_9SACH or A0A109UWZ2_9SACH | -
acetyl-CoA synthetase nuclear (No1) | 4.1708e-06 prot_A0A120K263 [cytoplasm] + pmet_r_0114 [nucleus] → acetyl-CoA [nucleus] + AMP [nucleus] + diphosphate [nucleus] | several | - | A0A120K263_9SACH | -
acetyl-CoA synthetase nuclear (No2) | 4.1708e-06 prot_A0A109UWZ2 [cytoplasm] + pmet_r_0114 [nucleus] → acetyl-CoA [nucleus] + AMP [nucleus] + diphosphate [nucleus] | several | - | A0A109UWZ2_9SACH | -
aldehyde dehydrogenase (2-methylbutanol, NAD) (arm) | 2-methylbutanal + H+ + NADH → pmet_r_0166 | cytoplasm | - | A0A120K106_9SACH or AW171_hschr84922 [A0A109V139_9SACH] or A0A0X8HV18_9SACH | -
aldehyde dehydrogenase (2-methylbutanol, NAD) (No1) | pmet_r_0166 + 8.0515e-06 prot_A0A120K106 → 2-methylbutanol + NAD | cytoplasm | - | A0A120K106_9SACH | -
aldehyde dehydrogenase (2-methylbutanol, NAD) (No2) | pmet_r_0166 + 8.0515e-06 prot_A0A109V139 → 2-methylbutanol + NAD | cytoplasm | - | AW171_hschr84922 [A0A109V139_9SACH] | -
aldehyde dehydrogenase (2-methylbutanol, NAD) (No3) | pmet_r_0166 + 8.0515e-06 prot_A0A0X8HV18 → 2-methylbutanol + NAD | cytoplasm | - | A0A0X8HV18_9SACH | -
aldehyde dehydrogenase (2-phenylethanol, NAD) (arm) | H+ + NADH + phenylacetaldehyde → pmet_r_0169 | cytoplasm | - | A0A120K106_9SACH or AW171_hschr84922 [A0A109V139_9SACH] or A0A0X8HV18_9SACH | -
aldehyde dehydrogenase (2-phenylethanol, NAD) (No1) | 8.0515e-06 prot_A0A120K106 + pmet_r_0169 → 2-phenylethanol + NAD | cytoplasm | - | A0A120K106_9SACH | -
aldehyde dehydrogenase (2-phenylethanol, NAD) (No2) | 8.0515e-06 prot_A0A109V139 + pmet_r_0169 → 2-phenylethanol + NAD | cytoplasm | - | AW171_hschr84922 [A0A109V139_9SACH] | -
aldehyde dehydrogenase (2-phenylethanol, NAD) (No3) | 8.0515e-06 prot_A0A0X8HV18 + pmet_r_0169 → 2-phenylethanol + NAD | cytoplasm | - | A0A0X8HV18_9SACH | -
aldehyde dehydrogenase (isoamyl alcohol, NAD) (arm) | 3-methylbutanal + H+ + NADH → pmet_r_0179 | cytoplasm | - | A0A120K106_9SACH or AW171_hschr84922 [A0A109V139_9SACH] or A0A0X8HV18_9SACH | -
aldehyde dehydrogenase (isoamyl alcohol, NAD) (No1) | 8.0515e-06 prot_A0A120K106 + pmet_r_0179 → isoamylol + NAD | cytoplasm | - | A0A120K106_9SACH | -
aldehyde dehydrogenase (isoamyl alcohol, NAD) (No2) | 8.0515e-06 prot_A0A109V139 + pmet_r_0179 → isoamylol + NAD | cytoplasm | - | AW171_hschr84922 [A0A109V139_9SACH] | -
aldehyde dehydrogenase (isoamyl alcohol, NAD) (No3) | 8.0515e-06 prot_A0A0X8HV18 + pmet_r_0179 → isoamylol + NAD | cytoplasm | - | A0A0X8HV18_9SACH | -
aldehyde dehydrogenase (isobutyl alcohol, NAD) (arm) | H+ + isobutyraldehyde + NADH → pmet_r_0182 | cytoplasm | - | A0A120K106_9SACH or AW171_hschr84922 [A0A109V139_9SACH] or A0A0X8HV18_9SACH | -
aldehyde dehydrogenase (isobutyl alcohol, NAD) (No1) | 8.0515e-06 prot_A0A120K106 + pmet_r_0182 → isobutanol + NAD | cytoplasm | - | A0A120K106_9SACH | -
aldehyde dehydrogenase (isobutyl alcohol, NAD) (No2) | 8.0515e-06 prot_A0A109V139 + pmet_r_0182 → isobutanol + NAD | cytoplasm | - | AW171_hschr84922 [A0A109V139_9SACH] | -
aldehyde dehydrogenase (isobutyl alcohol, NAD) (No3) | 8.0515e-06 prot_A0A0X8HV18 + pmet_r_0182 → isobutanol + NAD | cytoplasm | - | A0A0X8HV18_9SACH | -
aldehyde dehydrogenase (tryptophol, NAD) (arm) | H+ + indol-3-ylacetaldehyde + NADH → pmet_r_0186 | cytoplasm | - | A0A120K106_9SACH or AW171_hschr84922 [A0A109V139_9SACH] or A0A0X8HV18_9SACH | -
aldehyde dehydrogenase (tryptophol, NAD) (No1) | 8.0515e-06 prot_A0A120K106 + pmet_r_0186 → NAD + tryptophol | cytoplasm | - | A0A120K106_9SACH | -
aldehyde dehydrogenase (tryptophol, NAD) (No2) | 8.0515e-06 prot_A0A109V139 + pmet_r_0186 → NAD + tryptophol | cytoplasm | - | AW171_hschr84922 [A0A109V139_9SACH] | -
aldehyde dehydrogenase (tryptophol, NAD) (No3) | 8.0515e-06 prot_A0A0X8HV18 + pmet_r_0186 → NAD + tryptophol | cytoplasm | - | A0A0X8HV18_9SACH | -
catalase (No1) | 2 hydrogen peroxide [peroxisome] + 2.2222e-09 prot_A0A0X8HW29 [cytoplasm] → 2 H2O [peroxisome] + oxygen [peroxisome] | several | - | A0A0X8HW29_9SACH | -
hexokinase (D-fructose:ATP) (No1) | ATP + D-fructose + 4.9781e-06 prot_A0A0X8HVU3 → ADP + D-fructose 6-phosphate + H+ | cytoplasm | - | A0A0X8HVU3_9SACH | -
hexokinase (D-glucose:ATP) (arm) | ATP + D-glucose → pmet_r_0534 | cytoplasm | - | AW171_hschr31335 [A0A109UY77_9SACH] or A0A0X8HVU3_9SACH | -
hexokinase (D-glucose:ATP) (No1) | pmet_r_0534 + 4.9781e-06 prot_A0A109UY77 → ADP + D-glucose 6-phosphate + H+ | cytoplasm | - | AW171_hschr31335 [A0A109UY77_9SACH] | -
hexokinase (D-glucose:ATP) (No2) | 4.9781e-06 prot_A0A0X8HVU3 + pmet_r_0534 → ADP + D-glucose 6-phosphate + H+ | cytoplasm | - | A0A0X8HVU3_9SACH | -
hexokinase (D-mannose:ATP) (No1) | ATP + D-mannose + 4.9781e-06 prot_A0A0X8HVU3 → ADP + D-mannose 6-phosphate + H+ | cytoplasm | - | A0A0X8HVU3_9SACH | -
isocitrate dehydrogenase (NADP+), peroxisomal (arm) | isocitrate + NADP(+) → pmet_r_0661 | peroxisome | - | A0A0X8HR56_9SACH or A0A0X8HRE4_9SACH | -
isocitrate dehydrogenase (NADP+), peroxisomal (No1) | 4.7646e-06 prot_A0A0X8HR56 [cytoplasm] + pmet_r_0661 [peroxisome] → 2-oxoglutarate [peroxisome] + carbon dioxide [peroxisome] + NADPH [peroxisome] | several | - | A0A0X8HR56_9SACH | -
aspartate transaminase (No1) | 2-oxoglutarate [peroxisome] + L-aspartate [peroxisome] + 8.6266e-07 prot_A0A0X8HUJ6 [cytoplasm] → L-glutamate [peroxisome] + oxaloacetate [peroxisome] | several | - | A0A0X8HUJ6_9SACH | -
tyrosine transaminase (No1) | 3-(4-hydroxyphenyl)pyruvate [peroxisome] + L-glutamate [peroxisome] + 1.9841e-05 prot_A0A0X8HUJ6 [cytoplasm] → 2-oxoglutarate [peroxisome] + L-tyrosine [peroxisome] | several | - | A0A0X8HUJ6_9SACH | -
L-erythro-4-hydroxyglutamate:2-oxoglutarate aminotransferase (No1) | 2-oxoglutarate [peroxisome] + erythro-4-hydroxy-L-glutamic acid [peroxisome] + 8.6266e-07 prot_A0A0X8HUJ6 [cytoplasm] → 4-hydroxy-2-oxoglutarate [peroxisome] + L-glutamate [peroxisome] | several | - | A0A0X8HUJ6_9SACH | -
aspartate transaminase (reversible) (No1) | L-glutamate [peroxisome] + oxaloacetate [peroxisome] + 4.8393e-07 prot_A0A0X8HUJ6 [cytoplasm] → 2-oxoglutarate [peroxisome] + L-aspartate [peroxisome] | several | - | A0A0X8HUJ6_9SACH | -
citrate synthase, peroxisomal | acetyl-CoA + H2O + oxaloacetate → citrate + coenzyme A + H+ | peroxisome | 2.3.3.16 | A0A120K2L6_9SACH | -
isocitrate dehydrogenase (NADP+), peroxisomal (No2) | 4.7646e-06 prot_A0A0X8HRE4 [cytoplasm] + pmet_r_0661 [peroxisome] → 2-oxoglutarate [peroxisome] + carbon dioxide [peroxisome] + NADPH [peroxisome] | several | - | A0A0X8HRE4_9SACH | -
L-threonine deaminase (No1) | L-threonine [mitochondrion] + 9.6787e-07 prot_A0A109UYD6 [cytoplasm] → 2-oxobutanoate [mitochondrion] + ammonium [mitochondrion] | several | - | A0A109UYD6_9SACH | -
malate synthase (No1) | acetyl-CoA [peroxisome] + glyoxylate [peroxisome] + H2O [peroxisome] + 9.992e-06 prot_A0A120K1T5 [cytoplasm] → (S)-malate [peroxisome] + coenzyme A [peroxisome] + H+ [peroxisome] | several | - | A0A120K1T5_9SACH | -
isocitrate lyase | isocitrate → glyoxylate + succinate | cytoplasm | 4.1.3.1, 4.1.3.30 | A0A0X8HRB2_9SACH | -
citrate to cis-aconitate(3-), cytoplasmic (No1) | citrate + 1.382e-10 prot_A0A109UYG4 → cis-aconitate + H2O | cytoplasm | - | A0A109UYG4_9SACH | -
cis-aconitate(3-) to isocitrate (No1) | cis-aconitate + H2O + 1.382e-10 prot_A0A109UYG4 → isocitrate | cytoplasm | - | A0A109UYG4_9SACH | -
cis-aconitate(3-) to isocitrate (reversible) (No1) | isocitrate + 1.382e-10 prot_A0A109UYG4 → cis-aconitate + H2O | cytoplasm | - | A0A109UYG4_9SACH | -
citrate to cis-aconitate(3-), cytoplasmic (reversible) (No1) | cis-aconitate + H2O + 1.382e-10 prot_A0A109UYG4 → citrate | cytoplasm | - | A0A109UYG4_9SACH | -
formaldehyde dehydrogenase (No1) | formaldehyde + glutathione + NAD + 3.1458e-06 prot_A0A0X8HV18 → H+ + NADH + S-formylglutathione | cytoplasm | - | A0A0X8HV18_9SACH | -
S-formylglutathione hydralase (No1) | H2O + S-formylglutathione + 2.3946e-06 prot_A0A109UVG4 → formate + glutathione + H+ | cytoplasm | - | AW171_hschr21123 [A0A109UVG4_9SACH] | -
S-formylglutathione hydralase (reversible) (No1) | formate + glutathione + H+ + 2.3946e-06 prot_A0A109UVG4 → H2O + S-formylglutathione | cytoplasm | - | AW171_hschr21123 [A0A109UVG4_9SACH] | -
glycine hydroxymethyltransferase (arm) | L-serine + THF → pmet_r_0503 | mitochondrion | - | A0A109UVA6_9SACH or A0A0X8HQP7_9SACH | -
glycine hydroxymethyltransferase (No1) | 1.8519e-05 prot_A0A109UVA6 [cytoplasm] + pmet_r_0503 [mitochondrion] → 5,10-methylenetetrahydrofolate [mitochondrion] + H2O [mitochondrion] + L-glycine [mitochondrion] | several | - | A0A109UVA6_9SACH | -
glycine hydroxymethyltransferase (reversible) (arm) | 5,10-methylenetetrahydrofolate + H2O + L-glycine → pmet_r_0503_REV | mitochondrion | - | A0A109UVA6_9SACH or A0A0X8HQP7_9SACH | -
glycine hydroxymethyltransferase (reversible) (No1) | 1.7581e-05 prot_A0A109UVA6 [cytoplasm] + pmet_r_0503_REV [mitochondrion] → L-serine [mitochondrion] + THF [mitochondrion] | several | - | A0A109UVA6_9SACH | -
glycine hydroxymethyltransferase (reversible) (No2) | 1.7581e-05 prot_A0A0X8HQP7 [cytoplasm] + pmet_r_0503_REV [mitochondrion] → L-serine [mitochondrion] + THF [mitochondrion] | several | - | A0A0X8HQP7_9SACH | -
glycine hydroxymethyltransferase (No2) | 1.8519e-05 prot_A0A0X8HQP7 [cytoplasm] + pmet_r_0503 [mitochondrion] → 5,10-methylenetetrahydrofolate [mitochondrion] + H2O [mitochondrion] + L-glycine [mitochondrion] | several | - | A0A0X8HQP7_9SACH | -
itaconate-CoA ligase (ADP-forming) (No1) | ATP [mitochondrion] + coenzyme A [mitochondrion] + itaconate [mitochondrion] + 4.7241e-06 prot_A0A0X8HRV1 [cytoplasm] + 4.7241e-06 prot_A0A120K2M5 [cytoplasm] → ADP [mitochondrion] + itaconyl-CoA [mitochondrion] + phosphate [mitochondrion] | several | - | A0A0X8HRV1_9SACH and A0A120K2M5_9SACH | -
itaconate-CoA ligase (ADP-forming) (reversible) (No1) | ADP [mitochondrion] + itaconyl-CoA [mitochondrion] + phosphate [mitochondrion] + 1.2626e-05 prot_A0A0X8HRV1 [cytoplasm] + 1.2626e-05 prot_A0A120K2M5 [cytoplasm] → ATP [mitochondrion] + coenzyme A [mitochondrion] + itaconate [mitochondrion] | several | - | A0A0X8HRV1_9SACH and A0A120K2M5_9SACH | -

Genes: AW171_hschr74455, A0A0X8HRE7_9SACH, A0A125RDX8_9SACH, A0A120K2L6_9SACH, A0A109UZC9_9SACH, A0A109UWM0_9SACH, A0A0X8HRK6_9SACH, A0A109UZ47_9SACH, A0A109V0J8_9SACH, A0A0X8HRB2_9SACH, AW171_hschr2447, A0A109UY57_9SACH, A0A120K0R4_9SACH, A0A0X8HVP7_9SACH, A0A0X8HWY6_9SACH, A0A0X8HR72_9SACH, AW171_hschr84684, A0A0X8HVG8_9SACH, A0A125RE09_9SACH, A0A109UW45_9SACH, A0A0X8HU84_9SACH, A0A109UXG2_9SACH, A0A109UYE2_9SACH, A0A0X8HWC9_9SACH, A0A120K263_9SACH, A0A109UWZ2_9SACH, A0A120K106_9SACH, AW171_hschr84922, A0A0X8HV18_9SACH, A0A0X8HUJ6_9SACH, A0A0X8HW29_9SACH, A0A109UYG4_9SACH, A0A0X8HSX2_9SACH, A0A109V0G8_9SACH, A0A120K1L2_9SACH, A0A0X8HSU0_9SACH, AW171_hschr84921, A0A109UVA6_9SACH, A0A0X8HQP7_9SACH, A0A109UWQ3_9SACH, A0A0X8HRS7_9SACH, A0A120K1S2_9SACH, A0A0X8HVU3_9SACH, AW171_hschr31335, A0A0X8HR56_9SACH, A0A0X8HRE4_9SACH, A0A0X8HRV1_9SACH, A0A120K2M5_9SACH, A0A109UYD6_9SACH, A0A0X8HS93_9SACH, A0A120K1T5_9SACH, A0A0X8HTZ2_9SACH, A0A0X8HRZ5_9SACH, AW171_hschr31709, A0A120K1Z7_9SACH, A0A0X8HRB3_9SACH, AW171_hschr265, A0A0X8HWS0_9SACH, A0A109UYA7_9SACH, A0A120K1W3_9SACH, A0A0X8HVB7_9SACH, A0A120K1D0_9SACH, A0A109UY64_9SACH, AW171_hschr52992, A0A109UX06_9SACH, AW171_hschr21123, AW171_hschr2831, A0A0X8HWF2_9SACH, A0A0X8HT74_9SACH, A0A0X8HUM8_9SACH, AW171_hschr2294, A0A109V039_9SACH